UMP biosynthesis via de novo pathway in Polyporus arcularius HHB13444

Class: Pyrimidine metabolism. Proteins placed by automatic annotation (unreviewed entries).

Sub-pathway: (S)-dihydroorotate from bicarbonate
Step 2 of 3: aspartate carbamoyltransferase (EC 2.1.3.2); carbamoyl-phosphate synthase (glutamine-hydrolyzing) (EC 6.3.5.5); carbamoyl-phosphate synthase (ammonia) (EC 6.3.4.16); glutaminase (EC 3.5.1.2). Genes: K466DRAFT_524504 (A0A5C3P9A7)
  carbamoyl phosphate + L-aspartate = N-carbamoyl-L-aspartate + phosphate + H(+) [RHEA:20013]
  hydrogencarbonate + L-glutamine + 2 ATP + H2O = carbamoyl phosphate + L-glutamate + 2 ADP + phosphate + 2 H(+) [RHEA:18633]
  hydrogencarbonate + NH4(+) + 2 ATP = carbamoyl phosphate + 2 ADP + phosphate + 2 H(+) [RHEA:18029]
  L-glutamine + H2O = L-glutamate + NH4(+) [RHEA:15889]

Sub-pathway: UMP from orotate
Step 2 of 2: orotidine-5'-phosphate decarboxylase (EC 4.1.1.23). Genes: K466DRAFT_482665 (A0A5C3PQP1)
  orotidine 5'-phosphate + H(+) = UMP + CO2 [RHEA:11596]

Not placed at a step:
Other members. Genes: K466DRAFT_609762 (A0A5C3NRK4), K466DRAFT_582483 (A0A5C3PTA5), K466DRAFT_659916 (A0A5C3PTE2)
